Malonyl-CoA biosynthesis in Thermodesulfovibrio yellowstonii DSM 11347

Class: Lipid metabolism. Proteins placed by automatic annotation (unreviewed entries).

Sub-pathway: malonyl-CoA from acetyl-CoA
Step 1 of 1: biotin carboxylase (EC 6.3.4.14). Genes: accC1 (THEYE_A0398, B5YJ30)
  N(6)-biotinyl-L-lysyl-[protein] + hydrogencarbonate + ATP = N(6)-carboxybiotinyl-L-lysyl-[protein] + ADP + phosphate + H(+) [RHEA:13501]
Step 1 of 1: acetyl-CoA carboxytransferase (EC 2.1.3.15). Genes: accD (THEYE_A0559, B5YJI7)
  N(6)-carboxybiotinyl-L-lysyl-[protein] + acetyl-CoA = N(6)-biotinyl-L-lysyl-[protein] + malonyl-CoA [RHEA:54728]
